Organism: Lachancea meyersii CBS 8951. Proteins placed by automatic annotation (unreviewed entries).

Sub-pathway: (S)-tetrahydrodipicolinate from L-aspartate
Step 2 of 4: aspartate-semialdehyde dehydrogenase (EC 1.2.1.11). Genes: LAME_0G11342G (A0A1G4K9D1)
  L-aspartate 4-semialdehyde + phosphate + NADP(+) = 4-phospho-L-aspartate + NADPH + H(+) [RHEA:24284]

Pathway: L-lysine biosynthesis via DAP pathway (amino-acid biosynthesis) in Lachancea meyersii CBS 8951.
